A KEGG organism pathway
Organism: Parabacteroides sp. CT06 (Prokaryotes > Bacteria > Bacteroidota > Parabacteroides)
The steps and any description are KEGG's general ones. This genome's genes are matched to them by orthology.

## Reactions
  L-Glutamate => 4-Aminobutanoate. L-Glutamate <=> 4-Aminobutanoate + CO2 (R00261, EC 4.1.1.15). Catalysed by glutamate decarboxylase: CI960_08020.
  Propan-2-ol <=> Acetone. Propan-2-ol + NAD+ <=> Acetone + NADH + H+ (R10703, EC 1.1.1.-). Catalysed by alcohol dehydrogenase: CI960_17235.
  Succinate <=> Fumarate. Quinone + Succinate <=> Hydroquinone + Fumarate (R02164, EC 1.3.5.1). Catalysed by succinate dehydrogenase flavoprotein subunit: sdhA (CI960_22290); succinate dehydrogenase iron-sulfur subunit: CI960_22285; succinate dehydrogenase cytochrome b subunit: CI960_22295.
  Pyruvate => Acetyl-CoA. Acetyl-CoA + Formate <=> CoA + Pyruvate (R00212, EC 2.3.1.54). Catalysed by formate C-acetyltransferase: pflB (CI960_23050).
  Pyruvate => (S)-2-Acetolactate. (S)-2-Acetolactate + CO2 <=> 2 Pyruvate (R00226, EC 2.2.1.6). Catalysed by acetolactate synthase I/II/III large subunit: ilvB (CI960_16785); acetolactate synthase I/III small subunit: ilvN (CI960_16780).
  Pyruvate => Acetyl-CoA. 2 Reduced ferredoxin + Acetyl-CoA + CO2 + 2 H+ <=> 2 Oxidized ferredoxin + Pyruvate + CoA (R01196, EC 1.2.7.1, 1.2.7.11). Catalysed by 2-oxoglutarate/2-oxoacid ferredoxin oxidoreductase subunit alpha: CI960_11155, CI960_20265; 2-oxoglutarate/2-oxoacid ferredoxin oxidoreductase subunit beta: CI960_11160, CI960_20260; pyruvate-ferredoxin/flavodoxin oxidoreductase: nifJ (CI960_05425).
  Glutaconyl-1-CoA => Crotonoyl-CoA. Glutaconyl-1-CoA <=> Crotonoyl-CoA + CO2 (R03028, EC 1.3.8.6, 7.2.4.5). Catalysed by carboxybiotin decarboxylase: CI960_19650, CI960_03915; glutaconyl-CoA/methylmalonyl-CoA decarboxylase subunit gamma: CI960_03920.

Name of this pathway: Butanoate metabolism - Parabacteroides sp. CT06
KEGG pathway parc00650
Class: Metabolism > Carbohydrate metabolism
